Pyruvate metabolism - Opitutaceae bacterium TAV5
KEGG pathway obt00620
Organism: Opitutaceae bacterium TAV5 (Prokaryotes > Bacteria > Verrucomicrobiota > unclassified Opitutaceae)
Derived from the reference map by orthology, which does not show that the pathway is active here.
Class: Metabolism > Carbohydrate metabolism

[Pyruvate oxidation, pyruvate => acetyl-CoA (module M00307, complete in this genome)]
(1) Pyruvate + Thiamin diphosphate => 2-(alpha-Hydroxyethyl)thiamine diphosphate. Pyruvate + Thiamin diphosphate <=> 2-(alpha-Hydroxyethyl)thiamine diphosphate + CO2 (R00014, EC 1.2.4.1). Catalysed by pyruvate dehydrogenase E1 component subunit alpha: OPIT5_03335; pyruvate dehydrogenase E1 component subunit beta: OPIT5_03340.
(2) 2-(alpha-Hydroxyethyl)thiamine diphosphate + Enzyme N6-(lipoyl)lysine <=> [Dihydrolipoyllysine-residue acetyltransferase] S-acetyldihydrolipoyllysine + Thiamin diphosphate (R03270, EC 1.2.4.1). Catalysed by pyruvate dehydrogenase E1 component subunit alpha: OPIT5_03335; pyruvate dehydrogenase E1 component subunit beta: OPIT5_03340.
(3) [Dihydrolipoyllysine-residue acetyltransferase] S-acetyldihydrolipoyllysine <=> Acetyl-CoA + Enzyme N6-(dihydrolipoyl)lysine. Acetyl-CoA + Enzyme N6-(dihydrolipoyl)lysine <=> CoA + [Dihydrolipoyllysine-residue acetyltransferase] S-acetyldihydrolipoyllysine (R02569, EC 2.3.1.12). Catalysed by pyruvate dehydrogenase E2 component (dihydrolipoyllysine-residue acetyltransferase): OPIT5_03345.
- Alternative to steps 1-3: Pyruvate => Acetyl-CoA. Pyruvate + CoA + NAD+ <=> Acetyl-CoA + CO2 + NADH + H+ (R00209, EC 1.2.1.104). Catalysed by pyruvate dehydrogenase E1 component subunit alpha: OPIT5_03335; pyruvate dehydrogenase E1 component subunit beta: OPIT5_03340; dihydrolipoyl dehydrogenase: OPIT5_03685, OPIT5_18295; pyruvate dehydrogenase E2 component (dihydrolipoyllysine-residue acetyltransferase): OPIT5_03345. Alternatively: 2 Reduced ferredoxin + Acetyl-CoA + CO2 + 2 H+ <=> 2 Oxidized ferredoxin + Pyruvate + CoA (R01196, EC 1.2.7.1). Catalysed by pyruvate-ferredoxin/flavodoxin oxidoreductase: OPIT5_17455. Alternatively: Pyruvate + CoA + Oxidized flavodoxin <=> Acetyl-CoA + CO2 + Reduced flavodoxin (R10866, EC 1.2.8.1). Catalysed by pyruvate-ferredoxin/flavodoxin oxidoreductase: OPIT5_17455.
(4) Enzyme N6-(dihydrolipoyl)lysine <=> Enzyme N6-(lipoyl)lysine. Enzyme N6-(dihydrolipoyl)lysine + NAD+ <=> Enzyme N6-(lipoyl)lysine + NADH + H+ (R07618, EC 1.8.1.4). Catalysed by dihydrolipoyl dehydrogenase: OPIT5_03685, OPIT5_18295.

[Phosphate acetyltransferase-acetate kinase pathway, acetyl-CoA => acetate (module M00579, complete in this genome)]
(1) Acetyl-CoA <=> Acetyl phosphate. Acetyl-CoA + Orthophosphate <=> CoA + Acetyl phosphate (R00230, EC 2.3.1.8). Catalysed by phosphate acetyltransferase: OPIT5_01645; phosphate acetyltransferase: OPIT5_01650; putative phosphotransacetylase: OPIT5_04190.
(2) Acetyl phosphate <=> Acetate. ATP + Acetate <=> ADP + Acetyl phosphate (R00315, EC 2.7.2.1). Catalysed by acetate kinase: OPIT5_04205.

[CAM (Crassulacean acid metabolism), dark (module M00168, complete in this genome)]
(1) Phosphoenolpyruvate + CO2 => Oxaloacetate. Orthophosphate + Oxaloacetate <=> H2O + Phosphoenolpyruvate + CO2 (R00345, EC 4.1.1.31). Catalysed by phosphoenolpyruvate carboxylase: OPIT5_23600.
(2) Oxaloacetate <=> (S)-Malate. (S)-Malate + NAD+ <=> Oxaloacetate + NADH + H+ (R00342, EC 1.1.1.37). Catalysed by malate dehydrogenase: OPIT5_04620.

[CAM (Crassulacean acid metabolism), light (module M00169, complete in this genome)]
(1) (S)-Malate <=> Pyruvate + CO2. (S)-Malate + NADP+ <=> Pyruvate + CO2 + NADPH + H+ (R00216, EC 1.1.1.40). Catalysed by malate dehydrogenase (oxaloacetate-decarboxylating)(NADP+): OPIT5_12665.
(2) Pyruvate <=> Phosphoenolpyruvate. ATP + Pyruvate + Orthophosphate <=> AMP + Phosphoenolpyruvate + Diphosphate (R00206, EC 2.7.9.1). Catalysed by pyruvate, orthophosphate dikinase: OPIT5_26140.

[Further reactions]
- Pyruvate <=> Phosphoenolpyruvate. ATP + Pyruvate + H2O <=> AMP + Phosphoenolpyruvate + Orthophosphate (R00199, EC 2.7.9.2). Catalysed by pyruvate, water dikinase: OPIT5_05325.
- Phosphoenolpyruvate => Pyruvate. ATP + Pyruvate <=> ADP + Phosphoenolpyruvate (R00200, EC 2.7.1.40). Catalysed by pyruvate kinase: OPIT5_28870.
- Acetyl phosphate => Acetate. Acetyl phosphate + H2O <=> Acetate + Orthophosphate (R00317, EC 3.6.1.7). Catalysed by acylphosphatase: OPIT5_17645.
- Acetate <=> Acetyl adenylate. ATP + Acetate <=> Diphosphate + Acetyl adenylate (R00316, EC 6.2.1.1). Catalysed by acetyl-CoA synthetase: OPIT5_24325.
- Acetyl adenylate <=> Acetyl-CoA. Acetyl adenylate + CoA <=> AMP + Acetyl-CoA (R00236, EC 6.2.1.1). Catalysed by acetyl-CoA synthetase: OPIT5_24325.
- Acetyl-CoA => (R)-2-Hydroxybutane-1,2,4-tricarboxylate. Acetyl-CoA + H2O + 2-Oxoglutarate <=> (R)-2-Hydroxybutane-1,2,4-tricarboxylate + CoA (R00271, EC 2.3.3.14). Catalysed by homocitrate synthase NifV: OPIT5_01810, OPIT5_29700.
- Acetyl-CoA => Malonyl-CoA. ATP + Acetyl-CoA + HCO3- <=> ADP + Orthophosphate + Malonyl-CoA (R00742, EC 6.4.1.2). Catalysed by acetyl-CoA carboxylase, biotin carboxylase subunit: OPIT5_10590, OPIT5_14440; acetyl-CoA carboxylase carboxyl transferase subunit alpha: OPIT5_26420; acetyl-CoA carboxylase carboxyl transferase subunit beta: OPIT5_19930; acetyl-CoA carboxylase biotin carboxyl carrier protein: OPIT5_10600.
- Acetyl-CoA => alpha-Isopropylmalate. alpha-Isopropylmalate + CoA <=> Acetyl-CoA + 3-Methyl-2-oxobutanoic acid + H2O (R01213, EC 2.3.3.13). Catalysed by 2-isopropylmalate synthase: OPIT5_16185, OPIT5_28700.
- (R)-Lactate <=> Pyruvate. (R)-Lactate + NAD+ <=> Pyruvate + NADH + H+ (R00704, EC 1.1.1.28). Catalysed by D-lactate dehydrogenase: OPIT5_12090, OPIT5_23555.
- Phosphoenolpyruvate => Pyruvate. Nucleoside triphosphate + Pyruvate <=> NDP + Phosphoenolpyruvate (R02320, EC 2.7.1.40). Catalysed by pyruvate kinase: OPIT5_28870.
- Oxaloacetate <=> Phosphoenolpyruvate. Diphosphate + Oxaloacetate <=> Orthophosphate + Phosphoenolpyruvate + CO2 (R00346, EC 4.1.1.38). Catalysed by phosphoenolpyruvate carboxykinase (diphosphate): OPIT5_20420.
- Oxaloacetate <=> Phosphoenolpyruvate. GTP + Oxaloacetate <=> GDP + Phosphoenolpyruvate + CO2 (R00431, EC 4.1.1.32). Catalysed by phosphoenolpyruvate carboxykinase (GTP): OPIT5_02950.
- Oxaloacetate <=> Phosphoenolpyruvate. ITP + Oxaloacetate <=> IDP + Phosphoenolpyruvate + CO2 (R00726, EC 4.1.1.32). Catalysed by phosphoenolpyruvate carboxykinase (GTP): OPIT5_02950.
- Oxaloacetate => Pyruvate. Oxaloacetate + 2 Sodium cation <=> Pyruvate + CO2 + 2 Sodium cation (R12212, EC 7.2.4.2). Catalysed by carboxybiotin decarboxylase: OPIT5_02010, OPIT5_02470.
- (S)-Malate <=> Fumarate. (S)-Malate <=> Fumarate + H2O (R01082, EC 4.2.1.2). Catalysed by fumarate hydratase, class I: OPIT5_05280; fumarate hydratase, class II: OPIT5_16035.
- (S)-Lactate <=> Pyruvate. (S)-Lactate + NAD+ <=> Pyruvate + NADH + H+ (R00703, EC 1.1.1.27). Catalysed by L-lactate dehydrogenase: OPIT5_04240.
- Ethanol <=> Acetaldehyde. Ethanol + NADP+ <=> Acetaldehyde + NADPH + H+ (R00746, EC 1.1.1.2). Catalysed by alcohol dehydrogenase (NADP+): OPIT5_17300; alcohol dehydrogenase (NADP+): OPIT5_21210, OPIT5_23025, OPIT5_29055.
- (R)-S-Lactoylglutathione => (R)-Lactate. (R)-S-Lactoylglutathione + H2O <=> Glutathione + (R)-Lactate (R01736, EC 3.1.2.6). Catalysed by hydroxyacylglutathione hydrolase: OPIT5_14095, OPIT5_17255, OPIT5_22030.
- (R)-S-Lactoylglutathione <=> Methylglyoxal. (R)-S-Lactoylglutathione <=> Glutathione + Methylglyoxal (R02530, EC 4.4.1.5). Catalysed by lactoylglutathione lyase: OPIT5_04420, OPIT5_09385.

[Modules complete in this genome]
- Phosphate acetyltransferase-acetate kinase pathway, acetyl-CoA => acetate (M00579)
- CAM (Crassulacean acid metabolism), dark (M00168)
- Pyruvate oxidation, pyruvate => acetyl-CoA (M00307)
- CAM (Crassulacean acid metabolism), light (M00169)
